# One carbon pool by folate - Pelecanus crispus (Dalmatian pelican)
KEGG pathway pcri00670
Organism: Pelecanus crispus (Dalmatian pelican) (Eukaryotes > Animals > Birds > other Neoaves)
Derived from the reference map by orthology, which does not show that the pathway is active here.
Class: Metabolism > Metabolism of cofactors and vitamins

[C1-unit interconversion, eukaryotes (module M00141, complete in this genome)]
1) Tetrahydrofolate <=> 5,10-Methylenetetrahydrofolate. 5,10-Methylenetetrahydrofolate + Glycine + H2O <=> Tetrahydrofolate + L-Serine (R00945, EC 2.1.2.1). Catalysed by glycine hydroxymethyltransferase: SHMT1 (104029730).
2) 5,10-Methylenetetrahydrofolate <=> 5,10-Methenyltetrahydrofolate. 5,10-Methylenetetrahydrofolate + NADP+ <=> 5,10-Methenyltetrahydrofolate + NADPH (R01220, EC 1.5.1.5). Catalysed by methylenetetrahydrofolate dehydrogenase (NADP+) / methenyltetrahydrofolate cyclohydrolase / formyltetrahydrofolate synthetase: MTHFD1 (104035134). Alternatively: 5,10-Methylenetetrahydrofolate + NAD+ <=> 5,10-Methenyltetrahydrofolate + NADH (R01218, EC 1.5.1.15). Catalysed by methylenetetrahydrofolate dehydrogenase(NAD+) / 5,10-methenyltetrahydrofolate cyclohydrolase: MTHFD2 (104025022), MTHFD2L (104031754).
3) 5,10-Methenyltetrahydrofolate <=> 10-Formyltetrahydrofolate. 5,10-Methenyltetrahydrofolate + H2O <=> 10-Formyltetrahydrofolate + H+ (R01655, EC 3.5.4.9). Catalysed by methylenetetrahydrofolate dehydrogenase (NADP+) / methenyltetrahydrofolate cyclohydrolase / formyltetrahydrofolate synthetase: MTHFD1; methylenetetrahydrofolate dehydrogenase(NAD+) / 5,10-methenyltetrahydrofolate cyclohydrolase: MTHFD2, MTHFD2L.
4) 10-Formyltetrahydrofolate <=> Tetrahydrofolate. Tetrahydrofolate + Formate + ATP <=> ADP + Orthophosphate + 10-Formyltetrahydrofolate (R00943, EC 6.3.4.3). Catalysed by methylenetetrahydrofolate dehydrogenase (NADP+) / methenyltetrahydrofolate cyclohydrolase / formyltetrahydrofolate synthetase: MTHFD1.

[Methionine degradation (module M00035, complete in this genome)]
1) L-Methionine => S-Adenosyl-L-methionine. Orthophosphate + Diphosphate + S-Adenosyl-L-methionine <=> ATP + L-Methionine + H2O (R00177, EC 2.5.1.6). Catalysed by S-adenosylmethionine synthetase: 104024197, MAT2B (104025355), MAT1A (104034135).
2) S-Adenosyl-L-methionine => S-Adenosyl-L-homocysteine. S-Adenosyl-L-methionine + DNA cytosine <=> S-Adenosyl-L-homocysteine + 5-Methylcytosine in DNA (R04858, EC 2.1.1.37). Catalysed by DNA (cytosine-5)-methyltransferase 1: DNMT1 (104027445).
3) S-Adenosyl-L-homocysteine => L-Homocysteine. S-Adenosyl-L-homocysteine + H2O <=> Adenosine + L-Homocysteine (R00192, EC 3.13.2.1). Catalysed by adenosylhomocysteinase: AHCYL1 (104028763), AHCYL2 (104030761), AHCY (104035836).
4) L-Serine + L-Homocysteine => L-Cystathionine. L-Serine + L-Homocysteine <=> L-Cystathionine + H2O (R01290, EC 4.2.1.22). Catalysed by cystathionine beta-synthase: 104029783, 104037011.

[Betaine biosynthesis, choline => betaine (module M00555, complete in this genome)]
1) Choline => Betaine aldehyde. Choline + Acceptor <=> Betaine aldehyde + Reduced acceptor (R01025, EC 1.1.99.1). Catalysed by choline dehydrogenase: CHDH (104025382).
2) Betaine aldehyde => Betaine. Betaine aldehyde + NAD+ + H2O <=> Betaine + NADH + 2 H+ (R02565, EC 1.2.1.8). Catalysed by aldehyde dehydrogenase family 7 member A1: ALDH7A1 (104024630). Alternatively: Betaine aldehyde + NADP+ + H2O <=> Betaine + NADPH + 2 H+ (R02566, EC 1.2.1.8). Catalysed by aldehyde dehydrogenase family 7 member A1: ALDH7A1.

[Betaine metabolism, animals, betaine => glycine (module M00974, partly present)]
1) Betaine => N,N-Dimethylglycine. Betaine + L-Homocysteine <=> N,N-Dimethylglycine + L-Methionine (R02821, EC 2.1.1.5). Catalysed by betaine-homocysteine S-methyltransferase: 104037008.
2) N,N-Dimethylglycine => Sarcosine. Reaction R01565. No gene is listed for this step.
3) Sarcosine => Glycine. Sarcosine + Tetrahydrofolate + Electron-transferring flavoprotein <=> Glycine + 5,10-Methylenetetrahydrofolate + Reduced electron-transferring flavoprotein (R00611, EC 1.5.8.3). Catalysed by sarcosine dehydrogenase: SARDH (104028748).

[Further reactions]
L-Cystathionine => L-Cysteine. L-Cystathionine + H2O <=> L-Cysteine + Ammonia + 2-Oxobutanoate (R01001, EC 4.4.1.1). Catalysed by cystathionine gamma-lyase: CTH (104036263).
5-Methyltetrahydrofolate <=> Tetrahydrofolate. 5-Methyltetrahydrofolate + L-Homocysteine <=> Tetrahydrofolate + L-Methionine (R00946, EC 2.1.1.13). Catalysed by 5-methyltetrahydrofolate--homocysteine methyltransferase: MTR (104030456).
5,10-Methylenetetrahydrofolate => 5-Methyltetrahydrofolate. 5-Methyltetrahydrofolate + NADP+ <=> 5,10-Methylenetetrahydrofolate + NADPH + H+ (R01224, EC 1.5.1.53). Catalysed by methylenetetrahydrofolate reductase (NADPH): MTHFR (104028163).
5,10-Methylenetetrahydrofolate <=> Dihydrofolate. dUMP + 5,10-Methylenetetrahydrofolate <=> Dihydrofolate + dTMP (R02101, EC 2.1.1.45). Catalysed by thymidylate synthase: TYMS (104028830).
Dihydrofolate <=> Tetrahydrofolate. Tetrahydrofolate + NAD+ <=> Dihydrofolate + NADH + H+ (R00936, EC 1.5.1.3). Catalysed by dihydrofolate reductase: DHFR (104036704).
Dihydrofolate <=> Tetrahydrofolate. Tetrahydrofolate + NADP+ <=> Dihydrofolate + NADPH + H+ (R00939, EC 1.5.1.3). Catalysed by dihydrofolate reductase: DHFR.
Folinic acid => 5,10-Methenyltetrahydrofolate. ATP + Folinic acid + H+ <=> ADP + Orthophosphate + 5,10-Methenyltetrahydrofolate (R02301, EC 6.3.3.2). Catalysed by 5-formyltetrahydrofolate cyclo-ligase: MTHFS (104034355).
5,10-Methenyltetrahydrofolate <=> 5-Formiminotetrahydrofolate. 5-Formiminotetrahydrofolate + H+ <=> 5,10-Methenyltetrahydrofolate + Ammonia (R02302, EC 4.3.1.4). Catalysed by glutamate formiminotransferase / formiminotetrahydrofolate cyclodeaminase: FTCD (104023836).
5-Formiminotetrahydrofolate <=> Tetrahydrofolate. 5-Formiminotetrahydrofolate + L-Glutamate <=> Tetrahydrofolate + N-Formimino-L-glutamate (R02287, EC 2.1.2.5). Catalysed by glutamate formiminotransferase / formiminotetrahydrofolate cyclodeaminase: FTCD.
5,10-Methenyltetrahydrofolate => Tetrahydrofolate. 5'-Phosphoribosylglycinamide + 5,10-Methenyltetrahydrofolate + H2O <=> 5'-Phosphoribosyl-N-formylglycinamide + Tetrahydrofolate (R04326, EC 2.1.2.2). Catalysed by phosphoribosylamine--glycine ligase / phosphoribosylglycinamide formyltransferase / phosphoribosylformylglycinamidine cyclo-ligase: GART (104037837), 104037838.
Folinic acid => Tetrahydrofolate. Folinic acid + L-Glutamate <=> Tetrahydrofolate + N-Formyl-L-glutamate (R03189, EC 2.1.2.5). Catalysed by glutamate formiminotransferase / formiminotetrahydrofolate cyclodeaminase: FTCD.
10-Formyltetrahydrofolate => Tetrahydrofolate. 10-Formyltetrahydrofolate + NADP+ + H2O <=> Tetrahydrofolate + CO2 + NADPH + H+ (R00941, EC 1.5.1.6). Catalysed by formyltetrahydrofolate dehydrogenase: ALDH1L2 (104027268).
10-Formyltetrahydrofolate <=> Tetrahydrofolate. 10-Formyltetrahydrofolate + 5'-Phosphoribosylglycinamide <=> Tetrahydrofolate + 5'-Phosphoribosyl-N-formylglycinamide (R04325, EC 2.1.2.2). Catalysed by phosphoribosylamine--glycine ligase / phosphoribosylglycinamide formyltransferase / phosphoribosylformylglycinamidine cyclo-ligase: GART, 104037838.
10-Formyltetrahydrofolate <=> Tetrahydrofolate. 10-Formyltetrahydrofolate + 1-(5'-Phosphoribosyl)-5-amino-4-imidazolecarboxamide <=> Tetrahydrofolate + 1-(5'-Phosphoribosyl)-5-formamido-4-imidazolecarboxamide (R04560, EC 2.1.2.3). Catalysed by phosphoribosylaminoimidazolecarboxamide formyltransferase / IMP cyclohydrolase: ATIC (104024527).
Folate => Tetrahydrofolate. Tetrahydrofolate + 2 NAD+ <=> Folate + 2 NADH + 2 H+ (R00937, EC 1.5.1.3). Catalysed by dihydrofolate reductase: DHFR.
Folate => Tetrahydrofolate. Tetrahydrofolate + 2 NADP+ <=> Folate + 2 NADPH + 2 H+ (R00940, EC 1.5.1.3). Catalysed by dihydrofolate reductase: DHFR.
Folate <=> Dihydrofolate. Dihydrofolate + NAD+ <=> Folate + NADH + H+ (R02235, EC 1.5.1.3). Catalysed by dihydrofolate reductase: DHFR.
Folate <=> Dihydrofolate. Dihydrofolate + NADP+ <=> Folate + NADPH + H+ (R02236, EC 1.5.1.3). Catalysed by dihydrofolate reductase: DHFR.

[Other genes on the map]
GLDC (104037080): glycine dehydrogenase (decarboxylating), mitochondrial-like [K00281; EC 1.4.4.2]
DLD (104029250): dihydrolipoyl dehydrogenase, mitochondrial [K00382; EC 1.8.1.4]
GCSH (104028212): glycine cleavage system H protein, mitochondrial [K02437]

[Modules complete in this genome]
Methionine degradation (M00035)
C1-unit interconversion, eukaryotes (M00141)
Cysteine biosynthesis, homocysteine + serine => cysteine (M00338)
Betaine biosynthesis, choline => betaine (M00555)
